One subsystem of AGORA2 Anaerosalibacter massiliensis ND1, a genome-scale metabolic model of Anaerosalibacter massiliensis ND1, version 2.01: 17 reactions and 11 genes.

1. DCMP Deaminase, EC 3.5.4.12
   dCMP + Water + proton <=> dUMP + Ammonium  (cytosol)
   Genes: BN1059_RS07265

2. 5-Nucleotidase (dUMP), EC 3.1.3.5, 3.1.3.89
   dUMP + Water => Deoxyuridine + hydrogenphosphate  (cytosol)
   Genes: (BN1059_RS15320 or BN1059_RS15315) or BN1059_RS02745

3. Dihydropyrimidinase (5, 6-Dihydrouracil), EC 3.5.2.2
   5,6-dihydrouracil + Water => N-carbamoyl-beta-alaninate + proton  (cytosol)
   Genes: BN1059_RS09115 or BN1059_RS08950

4. B-Ureidopropionase, EC 3.5.1.6
   N-carbamoyl-beta-alaninate + Water + 2 proton => beta-alanine + Carbon dioxide + Ammonium  (cytosol)
   Genes: BN1059_RS08960

5. Dihydropyrimidinase (Dihydrothymine), EC 3.5.2.2
   5,6-dihydrothymine + Water => 3-Ureidoisobutyrate + proton  (cytosol)
   Genes: BN1059_RS09115 or BN1059_RS08950

6. Beta-Ureidopropionase (D-3-Amino-Isobutanoate Forming)
   3-Ureidoisobutyrate + Water + 2 proton => D-3-Amino-isobutanoate + Carbon dioxide + Ammonium  (cytosol)
   Genes: BN1059_RS08960

7. Dihydrothymin Dehydrogenase (NADP), EC 1.3.1.2
   5,6-dihydrothymine + Nicotinamide adenine dinucleotide phosphate <=> proton + Nicotinamide adenine dinucleotide phosphate - reduced + Thymine  (cytosol)
   Genes: BN1059_RS08980

8. dihydrouracil dehydrogenase (NADP) irreversible
   5,6-dihydrouracil + Nicotinamide adenine dinucleotide phosphate => proton + Nicotinamide adenine dinucleotide phosphate - reduced + uracil  (cytosol)
   Genes: BN1059_RS08980

9. Pyrimidine-Nucleoside Phosphorylase (Uracil), EC 2.4.2.2, 2.4.2.3
   hydrogenphosphate + Uridine <=> alpha-D-Ribose 1-phosphate + uracil  (cytosol)
   Genes: BN1059_RS10760

10. pyrimidine nucleoside phosphorylase cytosine, EC 2.4.2.2
   cytosine + alpha-D-Ribose 1-phosphate <=> Cytidine + hydrogenphosphate  (cytosol)
   Genes: BN1059_RS10760

11. Cytidine Deaminase, EC 3.5.4.5
   Cytidine + Water + proton => Ammonium + Uridine  (cytosol)
   Genes: BN1059_RS00775

12. DUTP Diphosphatase, EC 3.6.1.-, 3.6.1.23, 3.6.1.9
   dUTP + Water => dUMP + proton + Diphosphate  (cytosol)
   Genes: BN1059_RS10370

13. 5-Nucleotidase (UMP), EC 3.1.3.5
   Water + UMP => hydrogenphosphate + Uridine  (cytosol)
   Genes: BN1059_RS15320 or BN1059_RS15315

14. 5-Nucleotidase (dCMP), EC 3.1.3.5, 3.1.3.89
   dCMP + Water => Deoxycytidine + hydrogenphosphate  (cytosol)
   Genes: BN1059_RS15320 or BN1059_RS15315

15. Deoxycytidine Deaminase, EC 3.5.4.5
   Deoxycytidine + Water + proton => Deoxyuridine + Ammonium  (cytosol)
   Genes: BN1059_RS00775

16. 5-Nucleotidase (CMP), EC 3.1.3.5, 3.1.3.91
   CMP + Water => Cytidine + hydrogenphosphate  (cytosol)
   Genes: BN1059_RS15320 or BN1059_RS15315

17. 5-Nucleotidase (dTMP), EC 3.1.3.35, 3.1.3.5, 3.1.3.89
   dTMP + Water => hydrogenphosphate + Thymidine  (cytosol)
   Genes: BN1059_RS15315 or BN1059_RS15320

Genes: BN1059_RS08960, BN1059_RS00775, BN1059_RS07265, BN1059_RS09115, BN1059_RS08950, BN1059_RS08980, BN1059_RS10370, BN1059_RS15320, BN1059_RS15315, BN1059_RS02745, BN1059_RS10760

Subsystem: Pyrimidine catabolism